RNA processing > organelle machinery > pre-mRNA splicing > mitochondrial RNA splicing > group-II intron splicing > splicing factor (mCSF)
Olea europaea, MapMan bin assignment (PLAZA 5.0)

Identifier: 16.11.4.2.1.8
Parent bin: RNA processing > organelle machinery > pre-mRNA splicing > mitochondrial RNA splicing > group-II intron splicing

Genes assigned to this bin (2):
- Oeu036064.1
- Oeu005535.1
